A KEGG organism pathway
Organism: Corynebacterium falsenii (Prokaryotes > Bacteria > Actinomycetota > Corynebacterium)
Genes are placed on KEGG's reference pathway by orthology. The organism may not use every step.

Reactions:
Formamide => Ammonia. Formamide + H2O <=> Formate + Ammonia (R00524, EC 3.5.1.49). Catalysed by formamidase: amiF (CFAL_07280).
L-Asparagine => L-Aspartate. L-Asparagine + H2O <=> L-Aspartate + Ammonia (R00485, EC 3.5.1.1). Catalysed by L-asparaginase: CFAL_04460.
Dhurrin => (S)-4-Hydroxymandelonitrile. Dhurrin + H2O <=> (S)-4-Hydroxymandelonitrile + beta-D-Glucose (R10035, EC 3.2.1.21). Catalysed by beta-glucosidase: CFAL_03095.
Glycine <=> L-Serine. 5,10-Methylenetetrahydrofolate + Glycine + H2O <=> Tetrahydrofolate + L-Serine (R00945, EC 2.1.2.1). Catalysed by glycine hydroxymethyltransferase: CFAL_08155.
Prunasin => Mandelonitrile. Prunasin + H2O <=> Mandelonitrile + D-Glucose (R02558, EC 3.2.1.21). Catalysed by beta-glucosidase: CFAL_03095.
Amygdalin => Prunasin. Prunasin + D-Glucose <=> Amygdalin + H2O (R02985, EC 3.2.1.21). Catalysed by beta-glucosidase: CFAL_03095.
Lotaustralin => (2R)-2-Hydroxy-2-methylbutanenitrile. Lotaustralin + H2O <=> (2R)-2-Hydroxy-2-methylbutanenitrile + beta-D-Glucose (R10039, EC 3.2.1.21). Catalysed by beta-glucosidase: CFAL_03095.
Linamarin => Acetone cyanohydrin. Linamarin + H2O <=> Acetone cyanohydrin + beta-D-Glucose (R10040, EC 3.2.1.21). Catalysed by beta-glucosidase: CFAL_03095.

Compounds on the reference map, across all species:
Ammonia; Glycine; L-Aspartate; L-Serine; L-Phenylalanine; L-Tyrosine; L-Cysteine; L-Asparagine; L-Valine; Glutamate; L-Isoleucine; Formamide; Mandelonitrile; Prunasin; Hydrogen cyanide; Alanine; Linamarin; 3-Cyano-L-alanine; Acetone cyanohydrin; N-Hydroxy-L-tyrosine; (E)-2-Methylpropanal oxime; (S)-4-Hydroxymandelonitrile; (E)-4-Hydroxyphenylacetaldoxime; Dhurrin; 3-Aminopropiononitrile; gamma-Glutamyl-beta-cyanoalanine; alpha-Aminopropiononitrile; gamma-Amino-gamma-cyanobutanoate; gamma-Glutamyl-beta-aminopropiononitrile; Amygdalin; Lotaustralin; N,N-Dihydroxy-L-tyrosine; Phenylacetonitrile; (Z)-Phenylacetaldehyde oxime; (2R)-2-Hydroxy-2-methylbutanenitrile; (E)-2-Methylbutanal oxime; N-Hydroxy-L-phenylalanine; (E)-Phenylacetaldoxime; N,N-Dihydroxy-L-phenylalanine; N-Hydroxy-L-isoleucine; N,N-Dihydroxy-L-isoleucine; (Z)-2-Methylbutanal oxime; N-Hydroxy-L-valine; N,N-Dihydroxy-L-valine; (Z)-2-Methylpropanal oxime

Name of this pathway: Cyanoamino acid metabolism - Corynebacterium falsenii
KEGG pathway cfn00460
Class: Metabolism > Metabolism of other amino acids

Related pathways:
Alanine, aspartate and glutamate metabolism; Glycine, serine and threonine metabolism; Cysteine and methionine metabolism; Valine, leucine and isoleucine biosynthesis; Tyrosine metabolism; Phenylalanine metabolism; beta-Alanine metabolism; Selenocompound metabolism; D-Amino acid metabolism; Glutathione metabolism; Nitrogen metabolism
